UDP-N-acetyl-alpha-D-glucosamine biosynthesis in Streptomyces wuyuanensis

Class: Nucleotide-sugar biosynthesis. Proteins placed by automatic annotation (unreviewed entries).

Sub-pathway: UDP-N-acetyl-alpha-D-glucosamine from N-acetyl-alpha-D-glucosamine 1-phosphate
Step 1 of 1: UDP-N-acetylglucosamine diphosphorylase (EC 2.7.7.23); glucosamine-1-phosphate N-acetyltransferase (EC 2.3.1.157). Genes: glmU (SAMN05444921_111127, A0A1G9UZP2)
  N-acetyl-alpha-D-glucosamine 1-phosphate + UTP + H(+) = UDP-N-acetyl-alpha-D-glucosamine + diphosphate [RHEA:13509]
  alpha-D-glucosamine 1-phosphate + acetyl-CoA = N-acetyl-alpha-D-glucosamine 1-phosphate + CoA + H(+) [RHEA:13725]
